One subsystem of EMBL GEMs Carnobacterium mobile DSM 4848 MT37L, a genome-scale metabolic model of Carnobacterium mobile DSM 4848 MT37L: 93 reactions and 32 genes.
The model file names no subsystems; reactions are grouped by the subsystem or pathway that their identifiers have in BiGG, VMH, KEGG or MetaCyc, so a group may be only a fragment of its pathway.

reaction | equation | compartment | EC | gene rule | PMID
1,2 diacylglycerol transport via flipping (periplasm to cytoplasm, n-C12:0) | 1,2-Diacyl-sn-glycerol (didodecanoyl, n-C12:0) [periplasm] -> 1,2-Diacyl-sn-glycerol (didodecanoyl, n-C12:0) [cytosol] | several | - | - | -
1,2 diacylglycerol transport via flipping (periplasm to cytoplasm, n-C14:0) | 1,2-Diacyl-sn-glycerol (ditetradecanoyl, n-C14:0) [periplasm] -> 1,2-Diacyl-sn-glycerol (ditetradecanoyl, n-C14:0) [cytosol] | several | - | - | -
1,2 diacylglycerol transport via flipping (periplasm to cytoplasm, n-C14:1) | 1,2-Diacyl-sn-glycerol (ditetradec-7-enoyl, n-C14:1) [periplasm] -> 1,2-Diacyl-sn-glycerol (ditetradec-7-enoyl, n-C14:1) [cytosol] | several | - | - | -
1,2 diacylglycerol transport via flipping (periplasm to cytoplasm, n-C16:0) | 1,2-Diacyl-sn-glycerol (dihexadecanoyl, n-C16:0) [periplasm] -> 1,2-Diacyl-sn-glycerol (dihexadecanoyl, n-C16:0) [cytosol] | several | - | - | -
1,2 diacylglycerol transport via flipping (periplasm to cytoplasm, n-C16:1) | 1,2-Diacyl-sn-glycerol (dihexadec-9-enoyl, n-C16:1) [periplasm] -> 1,2-Diacyl-sn-glycerol (dihexadec-9-enoyl, n-C16:1) [cytosol] | several | - | - | -
1,2 diacylglycerol transport via flipping (periplasm to cytoplasm, n-C18:0) | 1,2-Diacyl-sn-glycerol (dioctadecanoyl, n-C18:0) [periplasm] -> 1,2-Diacyl-sn-glycerol (dioctadecanoyl, n-C18:0) [cytosol] | several | - | - | -
2-Acyl-sn-glycero-3-phosphatidate (n-C12:0) transporter via facilitated diffusion (periplasm) | 2-dodecanoyl-sn-glycerol 3-phosphate [periplasm] -> 2-dodecanoyl-sn-glycerol 3-phosphate [cytosol] | several | - | - | -
2-Acyl-sn-glycero-3-phosphatidate (n-C14:0) transporter via facilitated diffusion (periplasm) | 2-tetradecanoyl-sn-glycerol 3-phosphate [periplasm] -> 2-tetradecanoyl-sn-glycerol 3-phosphate [cytosol] | several | - | - | -
2-Acyl-sn-glycero-3-phosphatidate (n-C16:0) transporter via facilitated diffusion (periplasm) | 2-hexadecanoyl-sn-glycerol 3-phosphate [periplasm] -> 2-hexadecanoyl-sn-glycerol 3-phosphate [cytosol] | several | - | - | -
2-Acyl-sn-glycero-3-phosphatidate (n-C16:1) transporter via facilitated diffusion (periplasm) | 2-hexadec-9-enoyl-sn-glycerol 3-phosphate [periplasm] -> 2-hexadec-9-enoyl-sn-glycerol 3-phosphate [cytosol] | several | - | - | -
2-Acyl-sn-glycero-3-phosphatidate (n-C18:0) transporter via facilitated diffusion (periplasm) | 2-octadecanoyl-sn-glycerol 3-phosphate [periplasm] -> 2-octadecanoyl-sn-glycerol 3-phosphate [cytosol] | several | - | - | -
2-Acyl-sn-glycero-3-phosphoethanolamine (n-C12:0) transporter via facilitated diffusion (periplasm) | 2-Acyl-sn-glycero-3-phosphoethanolamine (n-C12:0) [periplasm] -> 2-Acyl-sn-glycero-3-phosphoethanolamine (n-C12:0) [cytosol] | several | - | - | -
2-Acyl-sn-glycero-3-phosphoethanolamine (n-C14:0) transporter via facilitated diffusion (periplasm) | 2-Acyl-sn-glycero-3-phosphoethanolamine (n-C14:0) [periplasm] -> 2-Acyl-sn-glycero-3-phosphoethanolamine (n-C14:0) [cytosol] | several | - | - | -
2-Acyl-sn-glycero-3-phosphoethanolamine (n-C14:1) transporter via facilitated diffusion (periplasm) | 2-Acyl-sn-glycero-3-phosphoethanolamine (n-C14:1) [periplasm] -> 2-Acyl-sn-glycero-3-phosphoethanolamine (n-C14:1) [cytosol] | several | - | - | -
2-Acyl-sn-glycero-3-phosphoethanolamine (n-C16:0) transporter via facilitated diffusion (periplasm) | 2-Acyl-sn-glycero-3-phosphoethanolamine (n-C16:0) [periplasm] -> 2-Acyl-sn-glycero-3-phosphoethanolamine (n-C16:0) [cytosol] | several | - | - | -
2-Acyl-sn-glycero-3-phosphoethanolamine (n-C16:1) transporter via facilitated diffusion (periplasm) | 2-Acyl-sn-glycero-3-phosphoethanolamine (n-C16:1) [periplasm] -> 2-Acyl-sn-glycero-3-phosphoethanolamine (n-C16:1) [cytosol] | several | - | - | -
2-Acyl-sn-glycero-3-phosphoethanolamine (n-C18:0) transporter via facilitated diffusion (periplasm) | 2-Acyl-sn-glycero-3-phosphoethanolamine (n-C18:0) [periplasm] -> 2-Acyl-sn-glycero-3-phosphoethanolamine (n-C18:0) [cytosol] | several | - | - | -
2-Acyl-sn-glycero-3-phosphoethanolamine (n-C18:1) transporter via facilitated diffusion (periplasm) | 2-Acyl-sn-glycero-3-phosphoethanolamine (n-C18:1) [periplasm] -> 2-Acyl-sn-glycero-3-phosphoethanolamine (n-C18:1) [cytosol] | several | - | - | -
2-Acyl-sn-glycero-3-phosphoglycerol (n-C18:1) transporter via facilitated diffusion (periplasm) | 2-Acyl-sn-glycero-3-phosphoglycerol (n-C18:1) [periplasm] -> 2-Acyl-sn-glycero-3-phosphoglycerol (n-C18:1) [cytosol] | several | - | - | -
4 hydroxyphenylacetate transport in via proton symport periplasm | H+ [periplasm] + 4-Hydroxyphenylacetate [periplasm] -> H+ [cytosol] + 4-Hydroxyphenylacetate [cytosol] | several | - | WP_035030012.1 | -
Na+/Acetate symport (periplasm) | Acetate [periplasm] + Sodium [periplasm] <-> Acetate [cytosol] + Sodium [cytosol] | several | - | - | -
Adenine transport via proton symport (reversible) (periplasm) | Adenine [periplasm] + H+ [periplasm] <-> Adenine [cytosol] + H+ [cytosol] | several | - | WP_035032052.1 or WP_051929856.1 | -
Adenosine transport in via proton symport (periplasm) | Adenosine [periplasm] + H+ [periplasm] <-> Adenosine [cytosol] + H+ [cytosol] | several | - | - | -
Aminoimidazole riboside facilitated transport periplasm | Aminoimidazole-riboside [periplasm] <-> Aminoimidazole-riboside [cytosol] | several | - | - | -
Arsenite transporter via sodium antiport (periplasm) | Arsenite [cytosol] + Sodium [periplasm] -> Sodium [cytosol] + Arsenite [periplasm] | several | - | WP_035032979.1 | -
Butyrate transport via proton symport, reversible (periplasm) | Butyrate (n-C4:0) [periplasm] + H+ [periplasm] <-> Butyrate (n-C4:0) [cytosol] + H+ [cytosol] | several | - | - | -
Cellobiose transport via PEPPyr PTS | Phosphoenolpyruvate [cytosol] + Cellobiose [extracellular space] -> Pyruvate [cytosol] + 6pgg c [cytosol] | several | - | (WP_035028953.1 and WP_035028956.1 and WP_035031365.1) or (WP_035027240.1 and WP_035027242.1 and WP_035028953.1 and WP_035028956.1 and WP_035031365.1) | -
CO2 transporter via diffusion (periplasm) | CO2 [periplasm] <-> CO2 [cytosol] | several | - | none (spontaneous) | -
L-carnitine outward transport (H+ antiport) | L-Carnitine [periplasm] + H+ [periplasm] <-> L-Carnitine [cytosol] + H+ [cytosol] | several | - | - | -
Cytosine transport in via proton symport (periplasm) | Cytosine [periplasm] + H+ [periplasm] -> Cytosine [cytosol] + H+ [cytosol] | several | - | WP_035031389.1 | -
Cytidine transport in via proton symport (periplasm) | Cytidine [periplasm] + H+ [periplasm] <-> Cytidine [cytosol] + H+ [cytosol] | several | - | - | -
D-arabinose transport via proton antiport (periplasm) | H+ [periplasm] + D Arabinose [cytosol] -> H+ [cytosol] + D Arabinose [periplasm] | several | - | WP_035027551.1 | -
Ethanol reversible transport via diffusion (periplasm) | Ethanol [periplasm] <-> Ethanol [cytosol] | several | - | none (spontaneous) | -
Formaldehyde transport via diffusion (periplasm) | Formaldehyde [periplasm] <-> Formaldehyde [cytosol] | several | - | none (spontaneous) | -
Iron (II) transport via ABC system (GTP) (periplasm) | GTP [cytosol] + H2O [cytosol] + Fe2+ [periplasm] -> Fe2+ [cytosol] + GDP [cytosol] + H+ [cytosol] + Phosphate [cytosol] | several | - | WP_035028076.1 | -
Iron (III) transport via ABC system (GTP) (periplasm) | GTP [cytosol] + H2O [cytosol] + Fe3+ [periplasm] -> Fe3+ [cytosol] + GDP [cytosol] + H+ [cytosol] + Phosphate [cytosol] | several | - | WP_035028076.1 | -
Enterochelin transport2 via ABC system periplasm | ATP [cytosol] + Enterochelin [cytosol] + H2O [cytosol] -> ADP [cytosol] + H+ [cytosol] + Phosphate [cytosol] + Enterochelin [periplasm] | several | - | WP_035028289.1 | -
D-galactose transport via ABC system (periplasm) | ATP [cytosol] + H2O [cytosol] + D-Galactose [periplasm] -> ADP [cytosol] + D-Galactose [cytosol] + H+ [cytosol] + Phosphate [cytosol] | several | 3.6.3.17 | WP_035032118.1 and WP_035032120.1 and WP_084683610.1 | -
D-glucose transport via ABC system (periplasm) | ATP [cytosol] + H2O [cytosol] + D-Glucose [periplasm] -> ADP [cytosol] + D-Glucose [cytosol] + H+ [cytosol] + Phosphate [cytosol] | several | 3.6.3.17 | WP_035032118.1 and WP_035032120.1 and WP_084683610.1 | -
D-gluconate transport via proton symport, reversible (periplasm) | D-Gluconate [periplasm] + H+ [periplasm] <-> D-Gluconate [cytosol] + H+ [cytosol] | several | - | WP_035030721.1 | -
D-glucuronate transport via proton symport, reversible (periplasm) | D-Glucuronate [periplasm] + H+ [periplasm] <-> D-Glucuronate [cytosol] + H+ [cytosol] | several | - | - | -
Glycerol transport via channel (periplasm) | Glycerol [cytosol] <-> Glycerol [periplasm] | several | - | none (spontaneous) | -
Guanosine transport in via proton symport (periplasm) | Guanosine [periplasm] + H+ [periplasm] -> Guanosine [cytosol] + H+ [cytosol] | several | - | - | -
Guanine transport in via proton symport (periplasm) | Guanine [periplasm] + H+ [periplasm] -> Guanine [cytosol] + H+ [cytosol] | several | - | WP_051929856.1 | -
H2O transport via diffusion (periplasm) | H2O [periplasm] <-> H2O [cytosol] | several | - | none (spontaneous) | -
Hydrogen transport diffusion (periplasm) | H2 [periplasm] <-> H2 [cytosol] | several | - | none (spontaneous) | -
Hypoxanthine transport in via proton symport (periplasm) | H+ [periplasm] + Hypoxanthine [periplasm] -> H+ [cytosol] + Hypoxanthine [cytosol] | several | - | WP_051929856.1 | -
L-isoleucine reversible transport via proton symport (periplasm) | H+ [periplasm] + L-Isoleucine [periplasm] <-> H+ [cytosol] + L-Isoleucine [cytosol] | several | - | - | -
Na+/myo-inositol symporter (periplasm) | Myo-Inositol [periplasm] + Sodium [periplasm] -> Myo-Inositol [cytosol] + Sodium [cytosol] | several | - | WP_035031234.1 | -
2-O-alpha-mannosyl-D-glycerate transport via PEP:Pyr PTS (periplasm) | Phosphoenolpyruvate [cytosol] + 2(alpha-D-Mannosyl)-D-glycerate [periplasm] -> 2(alpha-D-Mannosyl-6-phosphate)-D-glycerate [cytosol] + Pyruvate [cytosol] | several | - | - | -
Methanol reversible transport via diffusion (periplasm) | Methanol [periplasm] <-> Methanol [cytosol] | several | - | none (spontaneous) | -
Phosphatidate transport via ABC system (n-C12:0, periplasm) | ATP [cytosol] + H2O [cytosol] + 1,2-didodecanoyl-sn-glycerol 3-phosphate [cytosol] -> ADP [cytosol] + H+ [cytosol] + Phosphate [cytosol] + 1,2-didodecanoyl-sn-glycerol 3-phosphate [periplasm] | several | - | WP_035028090.1 or WP_035028671.1 or WP_051929860.1 | -
Phosphatidate transport via ABC system (n-C14:0, periplasm) | ATP [cytosol] + H2O [cytosol] + 1,2-ditetradecanoyl-sn-glycerol 3-phosphate [cytosol] -> ADP [cytosol] + H+ [cytosol] + Phosphate [cytosol] + 1,2-ditetradecanoyl-sn-glycerol 3-phosphate [periplasm] | several | - | WP_035028090.1 or WP_035028671.1 or WP_051929860.1 | -
Phosphatidate transport via ABC system (n-C14:1, periplasm) | ATP [cytosol] + H2O [cytosol] + 1,2-ditetradec-7-enoyl-sn-glycerol 3-phosphate [cytosol] -> ADP [cytosol] + H+ [cytosol] + Phosphate [cytosol] + 1,2-ditetradec-7-enoyl-sn-glycerol 3-phosphate [periplasm] | several | - | WP_035028090.1 or WP_035028671.1 or WP_051929860.1 | -
Phosphatidate transport via ABC system (n-C16:0, periplasm) | ATP [cytosol] + H2O [cytosol] + 1,2-dihexadecanoyl-sn-glycerol 3-phosphate [cytosol] -> ADP [cytosol] + H+ [cytosol] + Phosphate [cytosol] + 1,2-dihexadecanoyl-sn-glycerol 3-phosphate [periplasm] | several | - | WP_035028090.1 or WP_035028671.1 or WP_051929860.1 | -
Phosphatidate transport via ABC system (n-C16:1, periplasm) | ATP [cytosol] + H2O [cytosol] + 1,2-dihexadec-9-enoyl-sn-glycerol 3-phosphate [cytosol] -> ADP [cytosol] + H+ [cytosol] + Phosphate [cytosol] + 1,2-dihexadec-9-enoyl-sn-glycerol 3-phosphate [periplasm] | several | - | WP_035028090.1 or WP_035028671.1 or WP_051929860.1 | -
Phosphatidate transport via ABC system (n-C18:0, periplasm) | ATP [cytosol] + H2O [cytosol] + 1,2-dioctadecanoyl-sn-glycerol 3-phosphate [cytosol] -> ADP [cytosol] + H+ [cytosol] + Phosphate [cytosol] + 1,2-dioctadecanoyl-sn-glycerol 3-phosphate [periplasm] | several | - | WP_035028090.1 or WP_035028671.1 or WP_051929860.1 | -
Phosphatidylethanolamine transport via ABC system (n-C12:0, periplasm) | ATP [cytosol] + H2O [cytosol] + Phosphatidylethanolamine (didodecanoyl, n-C12:0) [cytosol] -> ADP [cytosol] + H+ [cytosol] + Phosphate [cytosol] + Phosphatidylethanolamine (didodecanoyl, n-C12:0) [periplasm] | several | - | WP_035028090.1 or WP_035028671.1 or WP_035033084.1 or WP_051929860.1 | -
Phosphatidylethanolamine transport via ABC system (n-C14:0, periplasm) | ATP [cytosol] + H2O [cytosol] + Phosphatidylethanolamine (ditetradecanoyl, n-C14:0) [cytosol] -> ADP [cytosol] + H+ [cytosol] + Phosphate [cytosol] + Phosphatidylethanolamine (ditetradecanoyl, n-C14:0) [periplasm] | several | - | WP_035028090.1 or WP_035028671.1 or WP_051929860.1 | -
Phosphatidylethanolamine transport via ABC system (n-C14:1, periplasm) | ATP [cytosol] + H2O [cytosol] + Phosphatidylethanolamine (ditetradec-7-enoyl, n-C14:1) [cytosol] -> ADP [cytosol] + H+ [cytosol] + Phosphate [cytosol] + Phosphatidylethanolamine (ditetradec-7-enoyl, n-C14:1) [periplasm] | several | - | WP_035028090.1 or WP_035028671.1 or WP_051929860.1 | -
Phosphatidylethanolamine transport via ABC system (n-C16:0, periplasm) | ATP [cytosol] + H2O [cytosol] + Phosphatidylethanolamine (dihexadecanoyl, n-C16:0) [cytosol] -> ADP [cytosol] + H+ [cytosol] + Phosphate [cytosol] + Phosphatidylethanolamine (dihexadecanoyl, n-C16:0) [periplasm] | several | - | WP_035028090.1 or WP_035028671.1 or WP_035033084.1 or WP_051929860.1 | -
Phosphatidylethanolamine transport via ABC system (n-C16:1, periplasm) | ATP [cytosol] + H2O [cytosol] + Phosphatidylethanolamine (dihexadec-9enoyl, n-C16:1) [cytosol] -> ADP [cytosol] + H+ [cytosol] + Phosphate [cytosol] + Phosphatidylethanolamine (dihexadec-9enoyl, n-C16:1) [periplasm] | several | - | WP_035028090.1 or WP_035028671.1 or WP_035033084.1 or WP_051929860.1 | -
Phosphatidylethanolamine transport via ABC system (n-C18:0, periplasm) | ATP [cytosol] + H2O [cytosol] + Phosphatidylethanolamine (dioctadecanoyl, n-C18:0) [cytosol] -> ADP [cytosol] + H+ [cytosol] + Phosphate [cytosol] + Phosphatidylethanolamine (dioctadecanoyl, n-C18:0) [periplasm] | several | - | WP_035028090.1 or WP_035028671.1 or WP_035033084.1 or WP_051929860.1 | -
Phosphatidylethanolamine transport via ABC system (n-C18:1, periplasm) | ATP [cytosol] + H2O [cytosol] + Phosphatidylethanolamine (dioctadec-11-enoyl, n-C18:1) [cytosol] -> ADP [cytosol] + H+ [cytosol] + Phosphate [cytosol] + Phosphatidylethanolamine (dioctadec-11-enoyl, n-C18:1) [periplasm] | several | - | WP_035028090.1 or WP_035028671.1 or WP_035033084.1 or WP_051929860.1 | -
Phosphatidylglycerol transport via ABC system (n-C12:0, periplasm) | ATP [cytosol] + H2O [cytosol] + Phosphatidylglycerol (didodecanoyl, n-C12:0) [cytosol] -> ADP [cytosol] + H+ [cytosol] + Phosphate [cytosol] + Phosphatidylglycerol (didodecanoyl, n-C12:0) [periplasm] | several | - | WP_035028090.1 or WP_035028671.1 or WP_051929860.1 | -
Phosphatidylglycerol transport via ABC system (n-C14:0, periplasm) | ATP [cytosol] + H2O [cytosol] + Phosphatidylglycerol (ditetradecanoyl, n-C14:0) [cytosol] -> ADP [cytosol] + H+ [cytosol] + Phosphate [cytosol] + Phosphatidylglycerol (ditetradecanoyl, n-C14:0) [periplasm] | several | - | WP_035028090.1 or WP_035028671.1 or WP_051929860.1 | -
Phosphatidylglycerol transport via ABC system (n-C16:0, periplasm) | ATP [cytosol] + H2O [cytosol] + Phosphatidylglycerol (dihexadecanoyl, n-C16:0) [cytosol] -> ADP [cytosol] + H+ [cytosol] + Phosphate [cytosol] + Phosphatidylglycerol (dihexadecanoyl, n-C16:0) [periplasm] | several | - | WP_035028090.1 or WP_035028671.1 or WP_051929860.1 | -
Phosphatidylglycerol transport via ABC system (n-C16:1, periplasm) | ATP [cytosol] + H2O [cytosol] + Phosphatidylglycerol (dihexadec-9-enoyl, n-C16:1) [cytosol] -> ADP [cytosol] + H+ [cytosol] + Phosphate [cytosol] + Phosphatidylglycerol (dihexadec-9-enoyl, n-C16:1) [periplasm] | several | - | WP_035028090.1 or WP_035028671.1 or WP_051929860.1 | -
Phosphatidylglycerol transport via ABC system (n-C18:0, periplasm) | ATP [cytosol] + H2O [cytosol] + Phosphatidylglycerol (dioctadecanoyl, n-C18:0) [cytosol] -> ADP [cytosol] + H+ [cytosol] + Phosphate [cytosol] + Phosphatidylglycerol (dioctadecanoyl, n-C18:0) [periplasm] | several | - | WP_035028090.1 or WP_035028671.1 or WP_051929860.1 | -
Phosphatidylglycerol transport via ABC system (n-C18:1, periplasm) | ATP [cytosol] + H2O [cytosol] + Phosphatidylglycerol (dioctadec-11-enoyl, n-C18:1) [cytosol] -> ADP [cytosol] + H+ [cytosol] + Phosphate [cytosol] + Phosphatidylglycerol (dioctadec-11-enoyl, n-C18:1) [periplasm] | several | - | WP_035028090.1 or WP_035028671.1 or WP_051929860.1 | -
Phosphatidylglycerophosphate transport via ABC system (n-C12:0, periplasm) | ATP [cytosol] + H2O [cytosol] + Phosphatidylglycerophosphate (didodecanoyl, n-C12:0) [cytosol] -> ADP [cytosol] + H+ [cytosol] + Phosphate [cytosol] + Phosphatidylglycerophosphate (didodecanoyl, n-C12:0) [periplasm] | several | - | WP_035028090.1 or WP_035028671.1 or WP_035033084.1 or WP_051929860.1 | -
Phosphatidylglycerophosphate transport via ABC system (n-C14:0, periplasm) | ATP [cytosol] + H2O [cytosol] + Phosphatidylglycerophosphate (ditetradecanoyl, n-C14:0) [cytosol] -> ADP [cytosol] + H+ [cytosol] + Phosphate [cytosol] + Phosphatidylglycerophosphate (ditetradecanoyl, n-C14:0) [periplasm] | several | - | WP_035028090.1 or WP_035028671.1 or WP_051929860.1 | -
Phosphatidylglycerophosphate transport via ABC system (n-C16:0, periplasm) | ATP [cytosol] + H2O [cytosol] + Phosphatidylglycerophosphate (dihexadecanoyl, n-C16:0) [cytosol] -> ADP [cytosol] + H+ [cytosol] + Phosphate [cytosol] + Phosphatidylglycerophosphate (dihexadecanoyl, n-C16:0) [periplasm] | several | - | WP_035028090.1 or WP_035028671.1 or WP_035033084.1 or WP_051929860.1 | -
Phosphatidylglycerophosphate transport via ABC system (n-C16:1, periplasm) | ATP [cytosol] + H2O [cytosol] + Phosphatidylglycerophosphate (dihexadec-9-enoyl, n-C16:1) [cytosol] -> ADP [cytosol] + H+ [cytosol] + Phosphate [cytosol] + Phosphatidylglycerophosphate (dihexadec-9-enoyl, n-C16:1) [periplasm] | several | - | WP_035028090.1 or WP_035028671.1 or WP_035033084.1 or WP_051929860.1 | -
Phosphatidylglycerophosphate transport via ABC system (n-C18:0, periplasm) | ATP [cytosol] + H2O [cytosol] + Phosphatidylglycerophosphate (dioctadecanoyl, n-C18:0) [cytosol] -> ADP [cytosol] + H+ [cytosol] + Phosphate [cytosol] + Phosphatidylglycerophosphate (dioctadecanoyl, n-C18:0) [periplasm] | several | - | WP_035028090.1 or WP_035028671.1 or WP_035033084.1 or WP_051929860.1 | -
Phosphatidylglycerophosphate transport via ABC system (n-C18:1, periplasm) | ATP [cytosol] + H2O [cytosol] + Phosphatidylglycerophosphate (dioctadec-11-enoyl, n-C18:1) [cytosol] -> ADP [cytosol] + H+ [cytosol] + Phosphate [cytosol] + Phosphatidylglycerophosphate (dioctadec-11-enoyl, n-C18:1) [periplasm] | several | - | WP_035028090.1 or WP_035028671.1 or WP_035033084.1 or WP_051929860.1 | -
Na+/Propionate symporter (periplasm) | Sodium [periplasm] + Propionate (n-C3:0) [periplasm] -> Sodium [cytosol] + Propionate (n-C3:0) [cytosol] | several | - | - | -
Putrescine transport via ABC system (periplasm) | ATP [cytosol] + H2O [cytosol] + Putrescine [periplasm] -> ADP [cytosol] + H+ [cytosol] + Phosphate [cytosol] + Putrescine [cytosol] | several | 3.6.3.31 | WP_035027405.1 | -
Putrescine/ornithine antiporter (periplasm) | Ornithine [cytosol] + Putrescine [periplasm] <-> Putrescine [cytosol] + Ornithine [periplasm] | several | - | - | -
Quinate transport (periplasm) | Quinate [periplasm] <-> Quinate [cytosol] | several | - | - | -
D-ribose transport via ABC system (periplasm) | ATP [cytosol] + H2O [cytosol] + D-Ribose [periplasm] -> ADP [cytosol] + H+ [cytosol] + Phosphate [cytosol] + D-Ribose [cytosol] | several | 3.6.3.17 | WP_035029199.1 | -
Salmochelin S4 transport via ABC system periplasm | ATP [cytosol] + H2O [cytosol] + Salmochelin-S4 [cytosol] -> ADP [cytosol] + H+ [cytosol] + Phosphate [cytosol] + Salmochelin-S4 [periplasm] | several | - | WP_035028289.1 | -
Sucrose transport via PEP:Pyr  (periplasm) | Phosphoenolpyruvate [cytosol] + Sucrose [periplasm] -> Pyruvate [cytosol] + Sucrose 6-phosphate [cytosol] | several | - | WP_035031829.1 | -
Toluene transport via diffusion | Toluene [periplasm] <-> Toluene [cytosol] | several | - | - | -
Uracil transport in via proton symport (periplasm) | H+ [periplasm] + Uracil [periplasm] -> H+ [cytosol] + Uracil [cytosol] | several | - | WP_035030760.1 | -
Uridine transport in via proton symport (periplasm) | H+ [periplasm] + Uridine [periplasm] <-> H+ [cytosol] + Uridine [cytosol] | several | - | - | -
L-valine reversible transport via proton symport (periplasm) | H+ [periplasm] + L-Valine [periplasm] <-> H+ [cytosol] + L-Valine [cytosol] | several | - | - | -
Arsenate reversible transport via symport (periplasm) | H+ [periplasm] + Arsenate [periplasm] <-> Arsenate [cytosol] + H+ [cytosol] | several | - | - | -
Arsenate transporter via sodium antiport (periplasm) | Arsenate [cytosol] + Sodium [periplasm] -> Sodium [cytosol] + Arsenate [periplasm] | several | - | WP_035032979.1 | -
L-cysteine export via ABC system (cytoplasm to periplasm) | ATP [cytosol] + L-Cysteine [cytosol] + H2O [cytosol] -> ADP [cytosol] + H+ [cytosol] + Phosphate [cytosol] + L-Cysteine [periplasm] | several | 3.6.3.21 | WP_035031773.1 and WP_035031775.1 | -
L-cysteine uptake via ABC system (periplasm) | ATP [cytosol] + H2O [cytosol] + L-Cysteine [periplasm] -> ADP [cytosol] + L-Cysteine [cytosol] + H+ [cytosol] + Phosphate [cytosol] | several | 3.6.3.21 | WP_035028770.1 and WP_035028773.1 and WP_035031850.1 | -
Glutathione export via ABC system (cytoplasm to periplasm) | ATP [cytosol] + Reduced glutathione [cytosol] + H2O [cytosol] -> ADP [cytosol] + H+ [cytosol] + Phosphate [cytosol] + Reduced glutathione [periplasm] | several | - | WP_035027949.1 or (WP_035031773.1 and WP_035031775.1) | -
Reduced glutathione via ABC system (periplasm) | ATP [cytosol] + H2O [cytosol] + Reduced glutathione [periplasm] -> ADP [cytosol] + Reduced glutathione [cytosol] + H+ [cytosol] + Phosphate [cytosol] | several | - | - | -

Subsystem: Transport, Inner Membrane